[NiFe] hydrogenase maturation in Mesocricetibacter intestinalis

Class: Protein modification. Proteins placed by automatic annotation (unreviewed entries).

Member. Genes: EDC45_1662 (A0A4R6VGK6)
  C-terminal L-cysteinyl-[HypE protein] + carbamoyl phosphate + ATP + H2O = C-terminal S-carboxamide-L-cysteinyl-[HypE protein] + AMP + phosphate + diphosphate + H(+) [RHEA:55636]
